Protein biosynthesis > translation termination
Davidia involucrata, MapMan bin assignment (PLAZA 5.0)

Identifier: 17.6
Parent bin: Protein biosynthesis
Child terms with annotated genes: Protein biosynthesis > translation termination > ribosome recycling factor (RLI/ABCE) (2)

Protein biosynthesis > translation termination > ribosome recycling factor (RLI/ABCE) (2):
Dinv19755 Dinv32024
